One subsystem of EMBL GEMs Paenisporosarcina indica PN2, a genome-scale metabolic model of Paenisporosarcina indica PN2: 6 reactions and 4 genes.
The model file names no subsystems; reactions are grouped by the subsystem or pathway that their identifiers have in BiGG, VMH, KEGG or MetaCyc, so a group may be only a fragment of its pathway.

1. Lysine oxygenase, EC 1.13.12.2
   L-Lysine + O2 → CO2 + H+ + H2O + 5-Aminopentanamide  (cytosol)

2. APENTAMAH, EC 3.5.1.30
   H2O + 5-Aminopentanamide → 5-Aminopentanoate + Ammonia  (cytosol)
   Genes: WP_075620305.1

3. 5-aminopentanoate:2-oxoglutarate aminotransferase, EC 2.6.1.48
   2-Oxoglutarate + 5-Aminopentanoate ⇌ L-Glutamate + 5-Oxopentanoate  (cytosol)
   Genes: WP_075618633.1

4. Glutarate-semialdehyde:NAD+ oxidoreductase, EC 1.2.1.20
   H2O + Nicotinamide adenine dinucleotide + 5-Oxopentanoate → 2 H+ + Nicotinamide adenine dinucleotide - reduced + Glutarate  (cytosol)
   Genes: WP_075617186.1 or WP_075617792.1

5. Glutaryl-CoA synthetase, EC 6.2.1.6
   ATP + Coenzyme A + Glutarate → ADP + Phosphate + Glutaryl-CoA  (cytosol)

6. Glutaryl-CoA dehydrogenase (citosol), EC 1.3.99.7
   Flavin adenine dinucleotide oxidized + H+ + Glutaryl-CoA → Crotonoyl-CoA + CO2 + Flavin adenine dinucleotide reduced  (cytosol)

Genes: WP_075620305.1, WP_075618633.1, WP_075617186.1, WP_075617792.1

Subsystem: Lysine metabolism